A KEGG organism pathway
Organism: Rufibacter tibetensis (Prokaryotes > Bacteria > Bacteroidota > Rufibacter)
The steps and any description are KEGG's general ones. This genome's genes are matched to them by orthology.

Reactions
Succinate + Quinone => Fumarate + Hydroquinone. Quinone + Succinate <=> Hydroquinone + Fumarate (R02164, EC 1.3.5.1). Catalysed by succinate dehydrogenase flavoprotein subunit: sdhA (DC20_01275); succinate dehydrogenase iron-sulfur subunit: DC20_01280; succinate dehydrogenase cytochrome b subunit: DC20_01270.
Ubiquinone + NADH + H+ => Ubiquinol + NAD+. Ubiquinone + NADH + H+ + 4 H+ <=> Ubiquinol + NAD+ + 4 H+ (R11945, EC 7.1.1.2). Catalysed by NADH-quinone oxidoreductase subunit A: DC20_10670; NADH-quinone oxidoreductase subunit B: DC20_10675; NADH-quinone oxidoreductase subunit C: DC20_10680; NADH-quinone oxidoreductase subunit D: DC20_10685; NADH-quinone oxidoreductase subunit E: DC20_10690; NADH-quinone oxidoreductase subunit F: DC20_10695; NADH-quinone oxidoreductase subunit G: DC20_10700; NADH-quinone oxidoreductase subunit H: DC20_10705; NADH-quinone oxidoreductase subunit I: DC20_10710; NADH-quinone oxidoreductase subunit J: DC20_10715; NADH-quinone oxidoreductase subunit K: DC20_10725; NADH-quinone oxidoreductase subunit L: DC20_10730; NADH-quinone oxidoreductase subunit M: DC20_10735; NADH-quinone oxidoreductase subunit N: DC20_10740.

Other genes on the map
DC20_11915: NADH dehydrogenase [K03885; EC 1.6.5.9]
DC20_15475: NADH dehydrogenase [K03885; EC 1.6.5.9]
DC20_01845: protoheme IX farnesyltransferase [K02257; EC 2.5.1.141]
DC20_01830: hypothetical protein [K02277; EC 7.1.1.9]
DC20_01835: cytochrome oxidase subunit III [K02276; EC 7.1.1.9]
DC20_01840: cytochrome oxidase subunit III [K02276; EC 7.1.1.9]
DC20_17230: hypothetical protein [K02276; EC 7.1.1.9]
DC20_01855: cytochrome C oxidase [K02274; EC 7.1.1.9]
DC20_01860: hypothetical protein [K02275; EC 7.1.1.9]
DC20_01850: cytochrome oxidase assembly protein [K02259; EC 1.17.99.9]
DC20_05330: hypothetical protein [K08738]
DC20_09710: ATP F0F1 synthase subunit alpha [K02111; EC 7.1.2.2, 7.2.2.1]
DC20_04495: ATP synthase subunit beta [K02112; EC 7.1.2.2, 7.2.2.1]
DC20_09715: ATP F0F1 synthase subunit gamma [K02115]
DC20_09705: ATP synthase F1 subunit delta [K02113]
DC20_04500: ATP synthase subunit epsilon [K02114]
DC20_09690: ATP synthase F0 subunit A [K02108]
DC20_09700: ATP F0F1 synthase subunit B [K02109]
DC20_09695: hypothetical protein [K02110]
DC20_09725: inorganic pyrophosphatase [K01507; EC 3.6.1.1]
DC20_12160: hypothetical protein [K01507; EC 3.6.1.1]
DC20_05575: hypothetical protein [K00937; EC 2.7.4.1]
DC20_20520: polyphosphate kinase [K00937; EC 2.7.4.1]

The pathway described above: Oxidative phosphorylation - Rufibacter tibetensis
KEGG pathway rti00190
Class: Metabolism > Energy metabolism

Modules complete in this genome
NADH:quinone oxidoreductase, prokaryotes (M00144)
Cytochrome c oxidase, prokaryotes (M00155)
F-type ATPase, prokaryotes and chloroplasts (M00157)
